# Nucleotide excision repair - Podospora bellae-mahoneyi
KEGG pathway pbel03420
Organism: Podospora bellae-mahoneyi (Eukaryotes > Fungi > Ascomycetes > Sordariomycetes)
Derived from the reference map by orthology, which does not show that the pathway is active here.
Only part of this genome's gene assignments is listed here.
Class: Genetic Information Processing > Replication and repair

Nucleotide excision repair (NER) is a mechanism to recognize and repair bulky DNA damage caused by compounds, environmental carcinogens, and exposure to UV-light. In humans hereditary defects in the NER pathway are linked to at least three diseases: xeroderma pigmentosum (XP), Cockayne syndrome (CS), and trichothiodystrophy (TTD). The repair of damaged DNA involves at least 30 polypeptides within two different sub-pathways of NER known as transcription-coupled repair (TCR-NER) and global genome repair (GGR-NER). TCR refers to the expedited repair of lesions located in the actively transcribed strand of genes by RNA polymerase II (RNAP II). In GGR-NER the first step of damage recognition involves XPC-hHR23B complex together with XPE complex (in prokaryotes, uvrAB complex). The following steps of GGR-NER and TCR-NER are similar.

Genes:
  KIN28 (QC761_205940): TFIIH complex serine/threonine-protein kinase subunit kin28 [K02202; EC 2.7.11.22, 2.7.11.23]
  POL2 (QC761_503400): DNA polymerase epsilon catalytic subunit [K02324; EC 2.7.7.7]
  DPB2 (QC761_200540): DNA-directed DNA polymerase epsilon, subunit B [K02325; EC 2.7.7.7]
  POL3 (QC761_210460): DNA-directed DNA polymerase delta [K02327; EC 2.7.7.7]
  cdc1 (QC761_205850): DNA polymerase delta subunit 2 [K02328]
  RPO21 (QC761_102650): DNA-directed RNA polymerase II subunit RPB1 [K03006; EC 2.7.7.6]
  RPB10 (QC761_102560): DNA-directed RNA polymerases I, II, and III subunit RPABC5 [K03007]
  RPB11 (QC761_205823): DNA-directed RNA polymerase II subunit RPB11 [K03008]
  RPC10 (QC761_607080): DNA-directed RNA polymerases I, II, and III subunit RPABC4 [K03009]
  RPB2 (QC761_401700): DNA-directed RNA polymerase II subunit RPB2 [K03010; EC 2.7.7.6]
  rpb3 (QC761_309390): DNA-directed RNA polymerase II subunit RPB3 [K03011]
  RPB5 (QC761_303870): DNA-directed RNA polymerases I, II, and III subunit RPABC1 [K03013]
  RPO26 (QC761_709740): DNA-directed RNA polymerases I, II, and III subunit RPABC2 [K03014]
  RPB7 (QC761_116720): DNA-directed RNA polymerase II subunit RPB7 [K03015]
  RPB8 (QC761_602130): DNA-directed RNA polymerases I, II, and III subunit RPABC3 [K03016]
  TFB1 (QC761_605570): transcription initiation factor TFIIH subunit 1 [K03141]
  QC761_308890: hypothetical protein [K03142]
  TFB4 (QC761_307420): transcription initiation factor TFIIH subunit 3 [K03143]
  TFB2 (QC761_404070): transcription initiation factor TFIIH subunit 4 [K03144]
  QC761_601245: hypothetical protein [K03504]
  QC761_305790: hypothetical protein [K03505]
  srs2 (QC761_407360): ATP-dependent DNA helicase srs2 [K03657; EC 5.6.2.4]
  HRT1 (QC761_708750): RING-box protein hrt1 [K03868; EC 2.3.2.32]
  POL30 (QC761_110930): proliferating cell nuclear antigen [K04802]
  RFA1 (QC761_201130): replication factor A1 [K07466]
  ssb2 (QC761_603040): replication factor A2 [K10739]
  cdc17 (QC761_710060): ATP-dependent DNA ligase Cdc17 [K10747; EC 6.5.1.1, 6.5.1.6, 6.5.1.7]
  rfc1 (QC761_309070): replication factor C subunit 1 [K10754]
  RFC2 (QC761_113260): Subunit of heteropentameric Replication factor C (RF-C) [K10755]
  RFC4 (QC761_202820): replication factor C subunit 4 [K10755]
  RFC5 (QC761_307820): Replication factor C (RF-C) subunit [K10756]
  RFC3 (QC761_311490): Subunit of heteropentameric Replication factor C (RF-C) [K10756]
  QC761_409400: hypothetical protein [K10838]
  RAD23 (QC761_707730): UV excision repair protein RAD23 [K10839]
  rhp26 (QC761_711430): DNA repair protein rhp26 [K10841]
  TFB3 (QC761_111220): CDK-activating kinase assembly factor MAT1 [K10842]
  SSL2 (QC761_709980): DNA repair helicase RAD25 [K10843; EC 5.6.2.4]
  RAD3 (QC761_605400): TFIIH/NER complex ATP-dependent 5'-3' DNA helicase subunit [K10844; EC 5.6.2.3]
  TFB5 (QC761_202040): TFIIH basal transcription factor complex TTD-A subunit [K10845]
  RAD2 (QC761_109750): DNA excision repair protein ERCC-5 [K10846]
  RAD14 (QC761_611780): DNA-repair protein complementing XP-A cells [K10847]
  rad16 (QC761_119350): DNA excision repair protein ERCC-4 [K10848; EC 3.1.-.-]
  RAD10 (QC761_408130): DNA excision repair protein ERCC-1 [K10849]
